Organism: Ceratophyllum demersum
Source: MapMan bin assignment (PLAZA 5.0)

Genes assigned to this bin (2):
- CDE07G0769
- CDE06G1985

MapMan bin: Solute transport > carrier-mediated transport > APC superfamily > SulP family > molybdate transporter (MOT)
Identifier: 24.2.3.1.2
Parent bin: Solute transport > carrier-mediated transport > APC superfamily > SulP family
